1-deoxy-D-xylulose 5-phosphate biosynthesis in Vibrio aerogenes CECT 7868

Class: Metabolic intermediate biosynthesis. Proteins placed by automatic annotation (unreviewed entries).

Sub-pathway: 1-deoxy-D-xylulose 5-phosphate from D-glyceraldehyde 3-phosphate and pyruvate
Step 1 of 1: 1-deoxy-D-xylulose-5-phosphate synthase (EC 2.2.1.7). Genes: dxs_2 (VA7868_02203, A0A1M5Z295)
  D-glyceraldehyde 3-phosphate + pyruvate + H(+) = 1-deoxy-D-xylulose 5-phosphate + CO2 [RHEA:12605]
